Phenylalanine, tyrosine and tryptophan biosynthesis - Evansella cellulosilytica
KEGG pathway bco00400
Organism: Evansella cellulosilytica (Prokaryotes > Bacteria > Bacilli > Evansella)
The steps and any description are KEGG's general ones. This genome's genes are matched to them by orthology.
Class: Metabolism > Amino acid metabolism

Shikimate pathway, phosphoenolpyruvate + erythrose-4P => chorismate (module M00022, complete in this genome)
1) Phosphoenolpyruvate + D-Erythrose 4-phosphate => 2-Dehydro-3-deoxy-D-arabino-heptonate 7-phosphate. Phosphoenolpyruvate + D-Erythrose 4-phosphate + H2O <=> 2-Dehydro-3-deoxy-D-arabino-heptonate 7-phosphate + Orthophosphate (R01826, EC 2.5.1.54). Catalysed by 3-deoxy-7-phosphoheptulonate synthase / chorismate mutase: Bcell_3274.
2) 2-Dehydro-3-deoxy-D-arabino-heptonate 7-phosphate => 3-Dehydroquinate. 2-Dehydro-3-deoxy-D-arabino-heptonate 7-phosphate <=> 3-Dehydroquinate + Orthophosphate (R03083, EC 4.2.3.4). Catalysed by 3-dehydroquinate synthase: Bcell_1874.
3) 3-Dehydroquinate <=> 3-Dehydroshikimate. 3-Dehydroquinate <=> 3-Dehydroshikimate + H2O (R03084, EC 4.2.1.10). Catalysed by 3-dehydroquinate dehydratase I: Bcell_2853.
4) 3-Dehydroshikimate <=> Shikimate. Shikimate + NADP+ <=> 3-Dehydroshikimate + NADPH + H+ (R02413, EC 1.1.1.25). Catalysed by shikimate dehydrogenase: Bcell_1568.
5) Shikimate => Shikimate 3-phosphate. ATP + Shikimate <=> ADP + Shikimate 3-phosphate (R02412, EC 2.7.1.71). Catalysed by shikimate kinase: Bcell_1682.
6) Shikimate 3-phosphate <=> 5-O-(1-Carboxyvinyl)-3-phosphoshikimate. Phosphoenolpyruvate + Shikimate 3-phosphate <=> Orthophosphate + 5-O-(1-Carboxyvinyl)-3-phosphoshikimate (R03460, EC 2.5.1.19). Catalysed by 3-phosphoshikimate 1-carboxyvinyltransferase: Bcell_1883.
7) 5-O-(1-Carboxyvinyl)-3-phosphoshikimate => Chorismate. 5-O-(1-Carboxyvinyl)-3-phosphoshikimate <=> Chorismate + Orthophosphate (R01714, EC 4.2.3.5). Catalysed by chorismate synthase: Bcell_1873.

Phenylalanine biosynthesis, chorismate => phenylpyruvate => phenylalanine (module M00024, partly present)
1) Chorismate <=> Prephenate (R01715, EC 5.4.99.5). Catalysed by chorismate mutase: Bcell_1875; chorismate mutase: Bcell_1485; 3-deoxy-7-phosphoheptulonate synthase / chorismate mutase: Bcell_3274.
2) Prephenate => Phenylpyruvate. Prephenate <=> Phenylpyruvate + H2O + CO2 (R01373, EC 4.2.1.51). Catalysed by prephenate dehydratase: Bcell_1486.
3) Phenylpyruvate <=> L-Phenylalanine. L-Phenylalanine + 2-Oxoglutarate <=> Phenylpyruvate + L-Glutamate (R00694, EC 2.6.1.9). Catalysed by histidinol-phosphate aminotransferase: Bcell_1881.

Tyrosine biosynthesis, chorismate => HPP => tyrosine (module M00025, partly present)
1) Chorismate <=> Prephenate. Reaction R01715 (Bcell_1875, Bcell_1485, Bcell_3274), as in step 1 of module M00024.
2) Prephenate <=> 3-(4-Hydroxyphenyl)pyruvate. Prephenate + NAD+ <=> 3-(4-Hydroxyphenyl)pyruvate + CO2 + NADH + H+ (R01728, EC 1.3.1.12). Catalysed by prephenate dehydrogenase: Bcell_1882.
3) 3-(4-Hydroxyphenyl)pyruvate <=> L-Tyrosine. L-Tyrosine + 2-Oxoglutarate <=> 3-(4-Hydroxyphenyl)pyruvate + L-Glutamate (R00734, EC 2.6.1.9). Catalysed by histidinol-phosphate aminotransferase: Bcell_1881.

Further reactions
  Chorismate => Anthranilate. Chorismate + Ammonia <=> Anthranilate + Pyruvate + H2O (R00985, EC 4.1.3.27). Catalysed by anthranilate synthase component I: Bcell_1876.
  Chorismate => Anthranilate. Chorismate + L-Glutamine <=> Anthranilate + Pyruvate + L-Glutamate (R00986, EC 4.1.3.27). Catalysed by anthranilate synthase component I: Bcell_1876.
  Anthranilate <=> N-(5-Phospho-D-ribosyl)anthranilate. N-(5-Phospho-D-ribosyl)anthranilate + Diphosphate <=> Anthranilate + 5-Phospho-alpha-D-ribose 1-diphosphate (R01073, EC 2.4.2.18). Catalysed by anthranilate phosphoribosyltransferase: Bcell_0875, Bcell_1877.
  1-(2-Carboxyphenylamino)-1-deoxy-D-ribulose 5-phosphate <=> Indoleglycerol phosphate. 1-(2-Carboxyphenylamino)-1-deoxy-D-ribulose 5-phosphate <=> Indoleglycerol phosphate + CO2 + H2O (R03508, EC 4.1.1.48). Catalysed by indole-3-glycerol phosphate synthase: Bcell_1878.
  Indoleglycerol phosphate <=> L-Tryptophan. L-Serine + Indoleglycerol phosphate <=> L-Tryptophan + D-Glyceraldehyde 3-phosphate + H2O (R02722, EC 4.2.1.20). Catalysed by tryptophan synthase alpha chain: Bcell_1880; tryptophan synthase beta chain: Bcell_1879, Bcell_0516.
  L-Arogenate => L-Phenylalanine. L-Arogenate <=> L-Phenylalanine + H2O + CO2 (R00691, EC 4.2.1.51). Catalysed by prephenate dehydratase: Bcell_1486.
  Indoleglycerol phosphate <=> Indole. Indoleglycerol phosphate <=> Indole + D-Glyceraldehyde 3-phosphate (R02340, EC 4.2.1.20). Catalysed by tryptophan synthase alpha chain: Bcell_1880; tryptophan synthase beta chain: Bcell_1879, Bcell_0516.
  Indole => L-Tryptophan. L-Serine + Indole <=> L-Tryptophan + H2O (R00674, EC 4.2.1.20). Catalysed by tryptophan synthase alpha chain: Bcell_1880; tryptophan synthase beta chain: Bcell_1879, Bcell_0516.

Modules complete in this genome
  Shikimate pathway, phosphoenolpyruvate + erythrose-4P => chorismate (M00022)
